A KEGG organism pathway
Organism: Psychrobacter alimentarius (Prokaryotes > Bacteria > other Gammaproteobacteria > Psychrobacter)
The steps and any description are KEGG's general ones. This genome's genes are matched to them by orthology.

Reactions
* L-Asparagine => L-Aspartate. L-Asparagine + H2O <=> L-Aspartate + Ammonia (R00485, EC 3.5.1.1). Catalysed by L-asparaginase: A3K91_0938.
* 3-Cyano-L-alanine => gamma-Glutamyl-beta-cyanoalanine. 3-Cyano-L-alanine + L-Glutamate <=> gamma-Glutamyl-beta-cyanoalanine + H2O (R03970, EC 2.3.2.2). Catalysed by gamma-glutamyltranspeptidase / glutathione hydrolase: A3K91_1191.
* 3-Aminopropiononitrile => gamma-Glutamyl-beta-aminopropiononitrile. 3-Aminopropiononitrile + L-Glutamate <=> gamma-Glutamyl-beta-aminopropiononitrile + H2O (R03971, EC 2.3.2.2). Catalysed by gamma-glutamyltranspeptidase / glutathione hydrolase: A3K91_1191.
* Glycine <=> L-Serine. 5,10-Methylenetetrahydrofolate + Glycine + H2O <=> Tetrahydrofolate + L-Serine (R00945, EC 2.1.2.1). Catalysed by glycine hydroxymethyltransferase: A3K91_0364.

The pathway described above: Cyanoamino acid metabolism - Psychrobacter alimentarius
KEGG pathway pali00460
Class: Metabolism > Metabolism of other amino acids
